tRNA modification in Candidatus Mikella endobia

Genome GCF_900048045.1 (Gammaproteobacteria); 16 of 67 orthologous groups present.

- MiaA, tRNA A37 N6-isopentenylltransferase MiaA (COG0324; EC 2.5.1.75): A4A67_RS00310 (WP_067569035.1, 309 aa)
  adenosine(37) in tRNA + dimethylallyl diphosphate = N(6)-dimethylallyladenosine(37) in tRNA + diphosphate
- TsaB, tRNA A37 threonylcarbamoyladenosine modification protein TsaB (COG1214): A4A67_RS00690 (WP_067569243.1, 229 aa)
- TsaD, tRNA A37 threonylcarbamoyltransferase TsaD (COG0533; EC 2.3.1.234): A4A67_RS00715 (WP_067569260.1, 338 aa)
  L-threonylcarbamoyladenylate + adenosine(37) in tRNA = N(6)-L-threonylcarbamoyladenosine(37) in tRNA + AMP + H(+)
- TrmD, tRNA G37 N-methylase TrmD (COG0336; EC 2.1.1.228): A4A67_RS01430 (WP_067569672.1, 245 aa)
  guanosine(37) in tRNA + S-adenosyl-L-methionine = N(1)-methylguanosine(37) in tRNA + S-adenosyl-L-homocysteine + H(+)
- MnmE, tRNA U34 5-carboxymethylaminomethyl modifying GTPase MnmE/TrmE (COG0486): A4A67_RS00255 (WP_067569012.1, 452 aa)
- MnmG, tRNA U34 5-carboxymethylaminomethyl modifying enzyme MnmG/GidA (COG0445): A4A67_RS00345 (WP_067569049.1, 634 aa)
- PcnB, tRNA nucleotidyltransferase/poly(A) polymerase (COG0617; EC 2.7.7.72): A4A67_RS00695 (WP_067569246.1, 407 aa), A4A67_RS00710 (WP_067569257.1, 413 aa)
  a tRNA precursor + 2 CTP + ATP = a tRNA with a 3' CCA end + 3 diphosphate
- SpoU, tRNA G18 (ribose-2'-O)-methylase SpoU (COG0566; EC 2.1.1.34): A4A67_RS00320 (WP_067569039.1, 246 aa)
  guanosine(18) in tRNA + S-adenosyl-L-methionine = 2'-O-methylguanosine(18) in tRNA + S-adenosyl-L-homocysteine + H(+)
- TadA, tRNA(Arg) A34 adenosine deaminase TadA (COG0590; EC 3.5.4.33): A4A67_RS00765 (WP_067569283.1, 162 aa)
  adenosine(34) in tRNA + H2O + H(+) = inosine(34) in tRNA + NH4(+)
- RluF, tRNA(Tyr)-35 pseudouridylate synthase RluF (COG1187): A4A67_RS00640 (WP_067569214.1, 249 aa)
- Tgt, Queuine/archaeosine tRNA-ribosyltransferase (COG0343; EC 2.4.2.29): A4A67_RS01035 (WP_067569394.1, 374 aa)
  7-aminomethyl-7-carbaguanine + guanosine(34) in tRNA = 7-aminomethyl-7-carbaguanosine(34) in tRNA + guanine
- TilS, tRNA(Ile)-lysidine synthase TilS/MesJ or tRNA-C32 2-thiocytidine synthase TtcA (COG0037; EC 6.3.4.19;EC 2.8.1.-): A4A67_RS01185 (WP_067569450.1, 473 aa)
  cytidine(34) in tRNA(Ile2) + L-lysine + ATP = lysidine(34) in tRNA(Ile2) + AMP + diphosphate + H(+)
- Trm7, tRNA-C32/G34 (ribose-2'-O)-methylase Trm7 (COG0293; EC 2.1.1.205): A4A67_RS00185 (WP_067568983.1, 209 aa)
  cytidine(32)/guanosine(34) in tRNA + 2 S-adenosyl-L-methionine = 2'-O-methylcytidine(32)/2'-O-methylguanosine(34) in tRNA + 2 S-adenosyl-L-homocysteine + 2 H(+)
- TapT, tRNA-U47 aminocarboxypropyltransferase TapT (COG1187; EC:2.5.1.25): A4A67_RS00640 (WP_067569214.1, 249 aa)
  a uridine in tRNA + S-adenosyl-L-methionine = a 3-[(3S)-3-amino-3-carboxypropyl]uridine in tRNA + S-methyl-5'-thioadenosine + H(+)
- TruA, tRNA-U38,U39,U40 pseudouridine synthase TruA (COG0101; EC 5.4.99.12): A4A67_RS01535 (WP_067569610.1, 260 aa)
  uridine(38/39/40) in tRNA = pseudouridine(38/39/40) in tRNA
- TruB, tRNA-U55 pseudouridine synthase TruB (COG0130; EC 5.4.99.25): A4A67_RS00225 (WP_067568998.1, 311 aa)
  uridine(55) in tRNA = pseudouridine(55) in tRNA
Not found in this genome: DusA (COG0042), MiaB (COG0621), MiaE (COG4445), TsaC (COG0009), TsaE (COG0802), TcdA (COG1179), Bud32 (COG3642), Pcc1 (COG2892), Trm11 (COG1041), TrmB (COG0220), MnmA (COG0482), MnmC (COG4121), QueA (COG0809), QueC (COG0603), QueD (COG0720), QueE (COG0602), QueFC (COG0780), QueG (COG1600), CCA1 (COG1746), Cgi121 (COG1617), Gcd14 (COG2519), Pus10 (COG1258), SEN2 (COG1676), SelU (COG2603), Tan1 (COG1818), Thg1 (COG4021), TiaS (COG1571), TmcA (COG1444), TmcAL (COG1323), Trl1 (COG5324), Trm4 (COG0144), Trm5 (COG2520), TrmA (COG2265), TrmFO (COG1206), TrmJ (COG0565), Dcm (COG0270), CmoB (COG0500), CmoM (COG2227), TrmK (COG2384), TrmL (COG0219), TrmN6 (COG4123), TrmO (COG1720), TrmR (COG4122), TrmY (COG1901), Trm1 (COG1867), Trm10 (COG2419), Trm14 (COG0116), TruD (COG0585), Tyw1 (COG0731), Tyw3 (COG1590),  (COG2117)
